Organism: Asparagus officinalis
Source: MapMan bin assignment (PLAZA 5.0)

Genes assigned to this bin (2):
- evm.TU.AsparagusV1_01.334.V1.1
- evm.TU.AsparagusV1_01.2650.V1.1

MapMan bin: Phytohormone action > jasmonic acid > conjugation and degradation > jasmonoyl-amino acid synthetase (JAR1)
Identifier: 11.7.3.2
Parent bin: Phytohormone action > jasmonic acid > conjugation and degradation
